Trehalose biosynthesis in Parafrankia colletiae

Class: Glycan biosynthesis. Proteins placed by automatic annotation (unreviewed entries).

Member: trehalose-phosphatase (EC 3.1.3.12). Genes: CC117_08085 (A0A1S1Q7G3)
  alpha,alpha-trehalose 6-phosphate + H2O = alpha,alpha-trehalose + phosphate [RHEA:23420]
Other members. Genes: CC117_11635 (A0A1S1RB62)
